KCNMA1
Organism: Homo sapiens
Modification: phosphorylation
Evidence: text mining, prediction, high-throughput screens or automatic expansion of pathway diagrams; not curated as such by hand; the effect may be indirect
Protein name: Calcium-activated potassium channel subunit alpha-1

Proteins and sites reported downstream:
1. EGFR: Tyr1016 [REACH; PMID 21787862]
2. TBK1: Ser172 [REACH; PMID 32034138]